L-methionine biosynthesis via salvage pathway in Mycobacterium angelicum

Class: Amino-acid biosynthesis. Proteins placed by automatic annotation (unreviewed entries).

Sub-pathway: S-methyl-5-thio-alpha-D-ribose 1-phosphate from S-methyl-5'-thioadenosine (phosphorylase route)
Step 1 of 1: S-methyl-5'-thioadenosine phosphorylase (EC 2.4.2.28). Genes: mtnP (BST12_10545, A0A1W9ZWE8)
  S-methyl-5'-thioadenosine + phosphate = 5-(methylsulfanyl)-alpha-D-ribose 1-phosphate + adenine [RHEA:11852]

Not placed at a step:
Other members. Genes: BST12_19045 (A0A1W9ZL79)
